Trim32
Organism: Mus musculus (translated from human by orthology)
Evidence: text mining, prediction, high-throughput screens or automatic expansion of pathway diagrams; not curated as such by hand
Identifier: Q8CH72
Protein name: E3 ubiquitin-protein ligase TRIM32

Text-mined or predicted regulation:
Tp73 (Tumor protein p73) induces transcription of Trim32 [ExTRI; PMID 23828567]
Transcription factors without a cited paper, each regulates transcription of Trim32: Eomes [ReMap, DoRothEA confidence D]; Esr1, Fos, Foxa1, Gata2, Gata3, Mitf, Spi1, Tfap2c [PAZAR, DoRothEA confidence D]; Tp53 [HOCOMOCO, JASPAR, PAZAR, DoRothEA confidence C]